# Virion - Hepatitis viruses - Colletotrichum destructivum
KEGG pathway cdet03272
Organism: Colletotrichum destructivum (Eukaryotes > Fungi > Ascomycetes > Sordariomycetes)
Projected from a reference pathway through KEGG orthologs, so not all of it need apply to this organism.
Class: Genetic Information Processing > Information processing in viruses

## Genes
  CDEST_04371 (87940874): (RefSeq) Putative peptidase S9, prolyl oligopeptidase, catalytic domain, dipeptidylpeptidase IV [K01278; EC 3.4.14.5]
  CDEST_14116 (87950616): ESCRT-I complex subunit TSG101 [K12183]
  CDEST_10263 (87946765): vacuolar protein-sorting-associated protein 4 [K12196]
  CDEST_08387 (87944890): charged multivesicular body protein 1 [K12197]
  CDEST_07253 (87943756): programmed cell death 6-interacting protein [K12200]
  CDEST_05513 (87942016): charged multivesicular body protein 7 [K15053]
  CDEST_05269 (87941772): vacuolar protein sorting-associated protein IST1 [K19476]
